Target: Klrb1a
Organism: Mus musculus (translated from human by orthology)
Identifier: A0A0N4SUJ4

Regulation collected from pathway and interaction resources:
1. Clec2d (C-type lectin domain family 2 member D) acts on Klrb1a [CellChatDB, CellPhoneDB, CellTalkDB, HINT, HPRD, ICELLNET, connectomeDB2020; PMID 24223577, 36028489, 12858173, 14990792, 26147876, 29721382]
2. Clec2e acts on Klrb1a [CellChatDB, CellPhoneDB, CellTalkDB, HINT, HPRD, ICELLNET, connectomeDB2020; PMID 24223577, 36028489, 12858173, 14990792, 26147876, 29721382]
3. Clec2f acts on Klrb1a [CellChatDB, CellPhoneDB, CellTalkDB, HINT, HPRD, ICELLNET, connectomeDB2020; PMID 24223577, 36028489, 12858173, 14990792, 26147876, 29721382]
4. Clec2h (C-type lectin domain family 2 member H) acts on Klrb1a [CellChatDB, CellPhoneDB, CellTalkDB, HINT, HPRD, ICELLNET, connectomeDB2020; PMID 24223577, 36028489, 12858173, 14990792, 26147876, 29721382]
5. Cd69 (Early activation antigen CD69) acts on Klrb1a [CellChatDB; PMID 24223577]
6. Clec1b (C-type lectin domain family 1 member B) acts on Klrb1a [CellChatDB; PMID 24223577]
7. Clec2l (C-type lectin domain family 2 member L) acts on Klrb1a [CellChatDB; PMID 24223577]
8. Rorc induces transcription of Klrb1a [ExTRI, GEREDB, NTNU.Curated; PMID 20486123, 20853485]
9. E2f4 (Transcription factor E2F4) regulates transcription of Klrb1a [HTRIdb; PMID 17531812]
10. Foxp3 (Forkhead box protein P3) regulates transcription of Klrb1a [HTRIdb; PMID 20554955]